Carbohydrate-active enzymes of one genome, by CAZy family (locus or protein name [GenBank protein]).
Glycoside Hydrolases (GH) in 52 proteins; GlycosylTransferases (GT) in 25 proteins; Polysaccharide Lyases (PL) in 3 proteins; Carbohydrate Esterases (CE) in 5 proteins; Auxiliary Activitys (AA) in 2 proteins; Carbohydrate-Binding Modules (CBM) in 8 proteins

GH1
  IGL60_000397 [XUD08507.1]
  IGL60_001388 [XUD09474.1]
  IGL60_000250 [XUD08361.1]
  IGL60_000863 [XUD08969.1]
  IGL60_002128 [XUD10207.1]
  IGL60_000268 [XUD08379.1]
  IGL60_000249 [XUD08360.1]
  IGL60_001091 [XUD09180.1]
GH2
  IGL60_002245 [XUD10324.1]
GH3
  IGL60_001086 [XUD09175.1]
GH4
  IGL60_001278 [XUD09364.1]
GH13
  IGL60_001217 [XUD09303.1]
  IGL60_001384 [XUD09470.1]
  IGL60_001658 [XUD09744.1]
  IGL60_001218 [XUD09304.1]
GH18
  IGL60_000284 [XUD08395.1]
  IGL60_002338 [XUD10416.1]
GH18+GH20
  IGL60_000103 [XUD08242.1]
GH23
  IGL60_001309 [XUD09395.1]
  IGL60_002181 [XUD10260.1]
GH25
  IGL60_001821 [XUD09904.1]
GH25+CBM50+CBM50
  IGL60_001710 [XUD09795.1]
GH31
  IGL60_000416 [XUD08526.1]
GH31+CBM32
  IGL60_001593 [XUD09679.1]
GH32
  IGL60_001385 [XUD09471.1]
GH35
  IGL60_000662 [XUD08769.1]
  IGL60_001576 [XUD09662.1]
GH38
  IGL60_001483 [XUD09569.1]
GH63
  IGL60_000062 [XUD08201.1]
GH65
  IGL60_002658 [XUD10731.1]
  IGL60_000796 [XUD08903.1]
GH73
  IGL60_001592 [XUD09678.1]
  IGL60_001964 [XUD10044.1]
  IGL60_000204 [XUD08343.1]
  IGL60_002154 [XUD10233.1]
GH73+CBM50
  IGL60_001369 [XUD09455.1]
GH73+CBM50+CBM50+CBM50+CBM50+CBM50+CBM50
  IGL60_000650 [XUD08757.1]
GH88
  IGL60_001939 [XUD10019.1]
  IGL60_000661 [XUD08768.1]
GH92
  IGL60_001921 [XUD10001.1]
GH94
  IGL60_001087 [XUD09176.1]
GH101
  IGL60_001571 [XUD09657.1]
GH125
  IGL60_001484 [XUD09570.1]
GH126
  IGL60_000726 [XUD08833.1]
GH136
  IGL60_001933 [XUD10013.1]
GH154
  IGL60_001940 [XUD10020.1]
  IGL60_000659 [XUD08766.1]
GH170
  IGL60_001323 [XUD09409.1]
  IGL60_000684 [XUD08791.1]
  IGL60_002022 [XUD10102.1]
GT2
  IGL60_001833 [XUD09916.1]
  IGL60_000729 [XUD08836.1]
  IGL60_002383 [XUD10456.1]
  IGL60_001820 [XUD09903.1]
  IGL60_002049 [XUD10129.1]
  IGL60_001828 [XUD09911.1]
  IGL60_001819 [XUD09902.1]
  IGL60_001823 [XUD09906.1]
  IGL60_001812 [XUD09895.1]
  IGL60_001840 [XUD09923.1]
  IGL60_001838 [XUD09921.1]
GT2+GT2
  IGL60_001827 [XUD09910.1]
GT4
  IGL60_002363 [XUD10441.1]
  IGL60_002364 [XUD10442.1]
GT8
  IGL60_001581 [XUD09667.1]
  IGL60_001582 [XUD09668.1]
GT28
  IGL60_000838 [XUD08944.1]
GT51
  IGL60_001514 [XUD09600.1]
  IGL60_000538 [XUD08646.1]
  IGL60_001004 [XUD09093.1]
GT119
  IGL60_002042 [XUD10122.1]
  IGL60_002074 [XUD10154.1]
  IGL60_001146 [XUD09235.1]
  IGL60_001147 [XUD09236.1]
GTnc
  IGL60_001839 [XUD09922.1]
PL8
  IGL60_000667 [XUD08774.1]
PL12
  IGL60_000483 (fragment) [XUD08591.1]
CE4
  IGL60_000454 [XUD08562.1]
  IGL60_001624 [XUD09710.1]
CE7
  IGL60_001084 (fragment) [XUD09173.1]
CE9
  IGL60_002553 [XUD10626.1]
  IGL60_001163 [XUD09251.1]
AA10
  IGL60_002725 [XUD10798.1]
  IGL60_000285 [XUD08396.1]
CBM32+PL8
  IGL60_002536 [XUD10609.1]
CBM34+GH13
  IGL60_001216 [XUD09302.1]
CBM50
  IGL60_001334 [XUD09420.1]
  IGL60_000347 [XUD08458.1]

The entry described above is Enterococcus sp. AZ175.